3-dehydroquinate biosynthesis I

Organism: Chlamydomonas reinhardtii
Source: ChlamyCyc 9.0 (computationally predicted pathway/genome database)

Identifier: PWY-6164
Pathway class: 3-Dehydroquinate Biosynthesis
Part of: chorismate biosynthesis I
Linked pathways: 3-dehydroquinate -> chorismate biosynthesis from 3-dehydroquinate; D-erythrose 4-phosphate -> pentose phosphate pathway (non-oxidative branch); chorismate -> L-phenylalanine biosynthesis II -> L-tryptophan biosynthesis -> 1,4-dihydroxy-2-naphthoate biosynthesis II (plants)
Evidence: computational

Summary:
Supporting evidence for this pathway in Chlamydomonas reinhardtii: This pathway is on the list of Common Viridiplantae Pathways (CVP) generated for the COMET project, which includes pathways that are thought to be present in all or most Viridiplantae species including algae. All UPP pathways are automatically imported into databases regardless of Pathologic predictions.

Summary from MetaCyc:

Chorismate is an intermediate in the synthesis of three amino acids: L-phenylalanine, L-tyrosine and L-tryptophan. In addition it is a precursor of folic acid, ubiquinone, menaquinone, and enterochelin [PMID 4200844]. Chorismate is synthesized from 3-dehydroquinate, which can be synthesized in different pathways in different organisms.

In this pathway, which describes 3-dehydroquinate biosynthesis in bacteria, it is synthesized from the common central metabolism intermediate D-erythrose 4-phosphate in two steps. The pathway describes the first part of the shikimate pathway (see chorismate biosynthesis I), and is found in prokaryotes (mostly bacteria) and several eukaryotes, including ascomycete fungi, apicomplexans, plants and algae [PMID 16963634].

In Escherichia coli, the first reaction in the pathway is catalyzed by three separate enzymes, each of which is subject to feedback inhibition by one of the three amino acids that are synthesized from chorismate - L-phenylalanine, L-tyrosine and L-tryptophan. The enzyme subject to regulation by tryptophan (encoded by EG10080) cannot be inhibited more than 60 percent, ensuring that sufficient enzymatic activity is present to permit synthesis of the other four metabolites synthesized from chorismate even in the presence of all three amino acids.

Reactions in order:
1. phosphoenolpyruvate + D-erythrose 4-phosphate + H2O <=> 3-deoxy-D-arabino-heptulosonate 7-phosphate + phosphate (EC 2.5.1.54; DAHPSYN-RXN)
   enzyme: 3-deoxy-7-phosphoheptulonate synthase, encoded by Cre17.g726750; evidence: computational
2. 3-deoxy-D-arabino-heptulosonate 7-phosphate => 3-dehydroquinate + phosphate (EC 4.2.3.4; 3-DEHYDROQUINATE-SYNTHASE-RXN)
   enzyme: 3-dehydroquinate synthase, encoded by Cre08.g368950; evidence: computational

Genes (2): Cre17.g726750, Cre08.g368950
